MapMan bin: Phytohormone action > brassinosteroid > perception and signal transduction > protein kinase (BIN2)
Species: Arabidopsis thaliana
Database: MapMan bin assignment (PLAZA 5.0)
Identifier: 11.3.2.3
Parent bin: Phytohormone action > brassinosteroid > perception and signal transduction

Genes assigned to this bin (2):
- SKdZeta (SHAGGY-related protein kinase dZeta)
- GSK1 (GSK3/SHAGGY-like protein kinase 1)
